# FUT8
Organism: Homo sapiens
Evidence: text mining, prediction, high-throughput screens or automatic expansion of pathway diagrams; not curated as such by hand
Identifier: Q9BYC5
Protein name: Alpha-(1,6)-fucosyltransferase

Text-mined or predicted regulation:
- HIF1A (Hypoxia-inducible factor 1-alpha) regulates transcription of FUT8 [PAZAR, DoRothEA confidence D; PMID 21447827]
- Transcription factors without a cited paper, each regulates transcription of FUT8: AHR, BMAL1, DUX4, GATA1, GTF2B, IRF1, NANOG, ONECUT1 [ReMap, DoRothEA confidence D]; BATF, BCL11A, CEBPB, EBF1, EP300, FOSL2, FOXA2, HDAC2, IRF4, JUND, MEF2A, MEF2C, NFKB1, RXRA, TCF12, TCF4, USF1 [ENCODE-distal]; CEBPA, E2F4, EGR1, ESR1, ETS1, FOS, FOXP1, GATA2, GATA3, HNF4A, MITF, PRDM14, RUNX1, SOX2, TFAP2C, ZNF263 [PAZAR, DoRothEA confidence D]; CTCF, SPI1 [ENCODE-distal, PAZAR, DoRothEA confidence D]; E2F1 [PAZAR, ReMap, DoRothEA confidence B]; RAD21 [ENCODE-distal, ENCODE-proximal]; STAT1 [JASPAR, PAZAR, DoRothEA confidence C]